EMBL GEMs Sporichthya polymorpha DSM 43042: Glutamate metabolism
Organism: Sporichthya polymorpha DSM 43042
5 reactions and 5 genes.
The model file names no subsystems; reactions are grouped by the subsystem or pathway that their identifiers have in BiGG, VMH, KEGG or MetaCyc, so a group may be only a fragment of its pathway.

- ATP + L-Glutamate + Ammonium => ADP + L-Glutamine + H+ + Phosphate in the cytosol. Glutamine synthetase (EC 6.3.1.2), no gene assigned.
- L-Glutamine + H2O => L-Glutamate + Ammonium in the cytosol. Glutaminase (EC 6.3.5.5), encoded by WP_019874141.1.
- L-Glutamate + H2O + Nicotinamide adenine dinucleotide => 2-Oxoglutarate + H+ + Nicotinamide adenine dinucleotide - reduced + Ammonium in the cytosol. Glutamate dehydrogenase  NAD (EC 1.4.1.4), encoded by WP_019878205.1.
- L-Glutamate + H2O + Nicotinamide adenine dinucleotide phosphate <=> 2-Oxoglutarate + H+ + Nicotinamide adenine dinucleotide phosphate - reduced + Ammonium in the cytosol. Glutamate dehydrogenase (NADP) (EC 1.4.1.4), encoded by WP_019873886.1.
- 2-Oxoglutarate + L-Glutamine + H+ + Nicotinamide adenine dinucleotide phosphate - reduced => 2 L-Glutamate + Nicotinamide adenine dinucleotide phosphate in the cytosol. Glutamate synthase (NADPH) (EC 1.4.1.13), encoded by WP_019877604.1 and WP_019877605.1.